Organism: Chionis minor. Proteins placed by automatic annotation (unreviewed entries).

Sub-pathway: UDP-alpha-D-xylose from UDP-alpha-D-glucuronate
Step 1 of 1: UDP-glucuronate decarboxylase (EC 4.1.1.35). Genes: Uxs1 (CHIMIN_R06313, A0A7K7F561)
  UDP-alpha-D-glucuronate + H(+) = UDP-alpha-D-xylose + CO2 [RHEA:23916]

Pathway: UDP-alpha-D-xylose biosynthesis (nucleotide-sugar biosynthesis) in Chionis minor.
